L-isoleucine biosynthesis in Microlunatus sagamiharensis

Class: Amino-acid biosynthesis. Proteins placed by automatic annotation (unreviewed entries).

Sub-pathway: 2-oxobutanoate from L-threonine
Step 1 of 1: threonine ammonia-lyase (EC 4.3.1.19). Genes: ilvA (SAMN04488544_3747, A0A1H2NE69)
  L-threonine = 2-oxobutanoate + NH4(+) [RHEA:22108]

Sub-pathway: 2-oxobutanoate from pyruvate
Step 1 of 3: (R)-citramalate synthase (EC 2.3.3.21). Genes: SAMN04488544_1030 (A0A1H2LYG7)
  pyruvate + acetyl-CoA + H2O = (3R)-citramalate + CoA + H(+) [RHEA:19045]

Sub-pathway: L-isoleucine from 2-oxobutanoate
Step 1 of 4: acetolactate synthase (EC 2.2.1.6). Genes: SAMN04488544_1021 (A0A1H2LX56), SAMN04488544_1022 (A0A1H2LXD1)
  2 pyruvate + H(+) = (2S)-2-acetolactate + CO2 [RHEA:25249]
Step 2 of 4: ketol-acid reductoisomerase (NADP(+)) (EC 1.1.1.86); ketol-acid reductoisomerase [NAD(P)(+)] (EC 1.1.1.383). Genes: ilvC (SAMN04488544_1023, A0A1H2LZ90)
  (2R)-2,3-dihydroxy-3-methylbutanoate + NADP(+) = (2S)-2-acetolactate + NADPH + H(+) [RHEA:22068]
  (2R,3R)-2,3-dihydroxy-3-methylpentanoate + NADP(+) = (S)-2-ethyl-2-hydroxy-3-oxobutanoate + NADPH + H(+) [RHEA:13493]
Step 3 of 4: dihydroxy-acid dehydratase (EC 4.2.1.9). Genes: ilvD (SAMN04488544_1013, A0A1H2LXV2)
  (2R)-2,3-dihydroxy-3-methylbutanoate = 3-methyl-2-oxobutanoate + H2O [RHEA:24809]
  (2R,3R)-2,3-dihydroxy-3-methylpentanoate = (S)-3-methyl-2-oxopentanoate + H2O [RHEA:27694]
Step 4 of 4: branched-chain-amino-acid transaminase (EC 2.6.1.42). Genes: SAMN04488544_1029 (A0A1H2LY40)
  L-isoleucine + 2-oxoglutarate = (S)-3-methyl-2-oxopentanoate + L-glutamate [RHEA:24801]
  L-valine + 2-oxoglutarate = 3-methyl-2-oxobutanoate + L-glutamate [RHEA:24813]
  L-leucine + 2-oxoglutarate = 4-methyl-2-oxopentanoate + L-glutamate [RHEA:18321]
